One subsystem of EMBL GEMs Thermosipho atlanticus DSM 15807, a genome-scale metabolic model of Thermosipho atlanticus DSM 15807: 3 reactions and 1 gene.
The model file names no subsystems; reactions are grouped by the subsystem or pathway that their identifiers have in BiGG, VMH, KEGG or MetaCyc, so a group may be only a fragment of its pathway.

reaction | equation | compartment | EC | gene rule | PMID
Dihydropyrimidinase (5,6-dihydrouracil) | 5,6-dihydrouracil + H2O => H+ + N-Carbamoyl-beta-alanine | cytosol | 3.5.2.2 | - | -
B-ureidopropionase | 2 H+ + H2O + N-Carbamoyl-beta-alanine => Beta-Alanine + CO2 + Ammonium | cytosol | 3.5.1.6 | - | -
Dihydrouracil dehydrogenase (NADP) | 5,6-dihydrouracil + NADP+ <=> H+ + NADPH + Uracil | cytosol | 1.3.1.2 | WP_073072339.1 | -

Subsystem: Pyrimidine catabolism